Organism: Brucella rhizosphaerae. Proteins placed by automatic annotation (unreviewed entries).

Member: ribonucleoside-diphosphate reductase (EC 1.17.4.1). Genes: CEV32_4530 (A0A256FLU9), CEV32_4529 (A0A256FM75)
  a 2'-deoxyribonucleoside 5'-diphosphate + [thioredoxin]-disulfide + H2O = a ribonucleoside 5'-diphosphate + [thioredoxin]-dithiol [RHEA:23252]

Pathway: DNA replication (genetic information processing) in Brucella rhizosphaerae.
